Pathway: Fatty acid biosynthesis - Kwoniella shivajii
KEGG pathway ksh00061
Organism: Kwoniella shivajii (Eukaryotes > Fungi > Basidiomycetes > Tremellomycetes)
Derived from the reference map by orthology, which does not show that the pathway is active here.
Class: Metabolism > Lipid metabolism

Fatty acid biosynthesis, elongation (module M00083, complete in this genome)
Step 1: Acetyl-[acyl-carrier protein] + Malonyl-[acyl-carrier protein] => Acetoacetyl-[acp]. Acetyl-[acyl-carrier protein] + Malonyl-[acyl-carrier protein] <=> Acetoacetyl-[acp] + CO2 + Acyl-carrier protein (R04355, EC 2.3.1.86). Catalysed by fatty acid synthase subunit alpha, fungi type: IL334_005274 (87957405).
Step 2: Acetoacetyl-[acp] <=> (3R)-3-Hydroxybutanoyl-[acyl-carrier protein]. (3R)-3-Hydroxybutanoyl-[acyl-carrier protein] + NADP+ <=> Acetoacetyl-[acp] + NADPH + H+ (R04533, EC 2.3.1.86). Catalysed by fatty acid synthase subunit alpha, fungi type: IL334_005274.
Step 3: (3R)-3-Hydroxybutanoyl-[acyl-carrier protein] <=> But-2-enoyl-[acyl-carrier protein]. (3R)-3-Hydroxybutanoyl-[acyl-carrier protein] <=> But-2-enoyl-[acyl-carrier protein] + H2O (R04428, EC 2.3.1.86). Catalysed by fatty acid synthase subunit beta, fungi type: IL334_005273 (87957404).
Step 4: But-2-enoyl-[acyl-carrier protein] <=> Butyryl-[acp]. Butyryl-[acp] + NADP+ <=> But-2-enoyl-[acyl-carrier protein] + NADPH + H+ (R04430, EC 2.3.1.86). Catalysed by fatty acid synthase subunit beta, fungi type: IL334_005273.
Step 5: Butyryl-[acp] + Malonyl-[acyl-carrier protein] => 3-Oxohexanoyl-[acp]. Butyryl-[acp] + Malonyl-[acyl-carrier protein] <=> 3-Oxohexanoyl-[acp] + CO2 + Acyl-carrier protein (R04952, EC 2.3.1.86). Catalysed by fatty acid synthase subunit alpha, fungi type: IL334_005274.
Step 6: 3-Oxohexanoyl-[acp] <=> (3R)-3-Hydroxyhexanoyl-[acyl-carrier protein]. (3R)-3-Hydroxyhexanoyl-[acyl-carrier protein] + NADP+ <=> 3-Oxohexanoyl-[acp] + NADPH + H+ (R04953, EC 2.3.1.86). Catalysed by fatty acid synthase subunit alpha, fungi type: IL334_005274.
Step 7: (3R)-3-Hydroxyhexanoyl-[acyl-carrier protein] <=> trans-Hex-2-enoyl-[acp]. (3R)-3-Hydroxyhexanoyl-[acyl-carrier protein] <=> trans-Hex-2-enoyl-[acp] + H2O (R04954, EC 2.3.1.86). Catalysed by fatty acid synthase subunit beta, fungi type: IL334_005273.
Step 8: trans-Hex-2-enoyl-[acp] <=> Hexanoyl-[acp]. Hexanoyl-[acp] + NADP+ <=> trans-Hex-2-enoyl-[acp] + NADPH + H+ (R04956, EC 2.3.1.86). Catalysed by fatty acid synthase subunit beta, fungi type: IL334_005273.
Step 9: Hexanoyl-[acp] + Malonyl-[acyl-carrier protein] => 3-Oxooctanoyl-[acp]. Hexanoyl-[acp] + Malonyl-[acyl-carrier protein] <=> 3-Oxooctanoyl-[acp] + CO2 + Acyl-carrier protein (R04957, EC 2.3.1.86). Catalysed by fatty acid synthase subunit alpha, fungi type: IL334_005274.
Step 10: 3-Oxooctanoyl-[acp] <=> (3R)-3-Hydroxyoctanoyl-[acyl-carrier protein]. (3R)-3-Hydroxyoctanoyl-[acyl-carrier protein] + NADP+ <=> 3-Oxooctanoyl-[acp] + NADPH + H+ (R04536, EC 2.3.1.86). Catalysed by fatty acid synthase subunit alpha, fungi type: IL334_005274.
Step 11: (3R)-3-Hydroxyoctanoyl-[acyl-carrier protein] <=> trans-Oct-2-enoyl-[acp]. (3R)-3-Hydroxyoctanoyl-[acyl-carrier protein] <=> trans-Oct-2-enoyl-[acp] + H2O (R04537, EC 2.3.1.86). Catalysed by fatty acid synthase subunit beta, fungi type: IL334_005273.
Step 12: trans-Oct-2-enoyl-[acp] <=> Octanoyl-[acp]. Octanoyl-[acp] + NADP+ <=> trans-Oct-2-enoyl-[acp] + NADPH + H+ (R04959, EC 2.3.1.86). Catalysed by fatty acid synthase subunit beta, fungi type: IL334_005273.
Step 13: Octanoyl-[acp] + Malonyl-[acyl-carrier protein] => 3-Oxodecanoyl-[acp]. Octanoyl-[acp] + Malonyl-[acyl-carrier protein] <=> 3-Oxodecanoyl-[acp] + CO2 + Acyl-carrier protein (R04960, EC 2.3.1.86). Catalysed by fatty acid synthase subunit alpha, fungi type: IL334_005274.
Step 14: 3-Oxodecanoyl-[acp] <=> (3R)-3-Hydroxydecanoyl-[acyl-carrier protein]. (3R)-3-Hydroxydecanoyl-[acyl-carrier protein] + NADP+ <=> 3-Oxodecanoyl-[acp] + NADPH (R04534, EC 2.3.1.86). Catalysed by fatty acid synthase subunit alpha, fungi type: IL334_005274.
Step 15: (3R)-3-Hydroxydecanoyl-[acyl-carrier protein] <=> trans-Dec-2-enoyl-[acp]. (3R)-3-Hydroxydecanoyl-[acyl-carrier protein] <=> trans-Dec-2-enoyl-[acp] + H2O (R04535, EC 2.3.1.86). Catalysed by fatty acid synthase subunit beta, fungi type: IL334_005273.
Step 16: trans-Dec-2-enoyl-[acp] <=> Decanoyl-[acp]. Decanoyl-[acp] + NADP+ <=> trans-Dec-2-enoyl-[acp] + NADPH + H+ (R04962, EC 2.3.1.86). Catalysed by fatty acid synthase subunit beta, fungi type: IL334_005273.
Step 17: Decanoyl-[acp] + Malonyl-[acyl-carrier protein] => 3-Oxododecanoyl-[acp]. Decanoyl-[acp] + Malonyl-[acyl-carrier protein] <=> 3-Oxododecanoyl-[acp] + CO2 + Acyl-carrier protein (R04963, EC 2.3.1.86). Catalysed by fatty acid synthase subunit alpha, fungi type: IL334_005274.
Step 18: 3-Oxododecanoyl-[acp] <=> (3R)-3-Hydroxydodecanoyl-[acyl-carrier protein]. (3R)-3-Hydroxydodecanoyl-[acyl-carrier protein] + NADP+ <=> 3-Oxododecanoyl-[acp] + NADPH + H+ (R04964, EC 2.3.1.86). Catalysed by fatty acid synthase subunit alpha, fungi type: IL334_005274.
Step 19: (3R)-3-Hydroxydodecanoyl-[acyl-carrier protein] <=> trans-Dodec-2-enoyl-[acp]. (3R)-3-Hydroxydodecanoyl-[acyl-carrier protein] <=> trans-Dodec-2-enoyl-[acp] + H2O (R04965, EC 2.3.1.86). Catalysed by fatty acid synthase subunit beta, fungi type: IL334_005273.
Step 20: trans-Dodec-2-enoyl-[acp] <=> Dodecanoyl-[acyl-carrier protein]. Dodecanoyl-[acyl-carrier protein] + NADP+ <=> trans-Dodec-2-enoyl-[acp] + NADPH + H+ (R04725, EC 2.3.1.86). Catalysed by fatty acid synthase subunit beta, fungi type: IL334_005273.
Step 21: Dodecanoyl-[acyl-carrier protein] + Malonyl-[acyl-carrier protein] => 3-Oxotetradecanoyl-[acp]. Dodecanoyl-[acyl-carrier protein] + Malonyl-[acyl-carrier protein] <=> 3-Oxotetradecanoyl-[acp] + CO2 + Acyl-carrier protein (R04726, EC 2.3.1.86). Catalysed by fatty acid synthase subunit alpha, fungi type: IL334_005274.
Step 22: 3-Oxotetradecanoyl-[acp] <=> (3R)-3-Hydroxytetradecanoyl-[acyl-carrier protein]. (3R)-3-Hydroxytetradecanoyl-[acyl-carrier protein] + NADP+ <=> 3-Oxotetradecanoyl-[acp] + NADPH + H+ (R04566, EC 2.3.1.86). Catalysed by fatty acid synthase subunit alpha, fungi type: IL334_005274.
Step 23: (3R)-3-Hydroxytetradecanoyl-[acyl-carrier protein] <=> trans-Tetradec-2-enoyl-[acp]. (3R)-3-Hydroxytetradecanoyl-[acyl-carrier protein] <=> trans-Tetradec-2-enoyl-[acp] + H2O (R04568, EC 2.3.1.86). Catalysed by fatty acid synthase subunit beta, fungi type: IL334_005273.
Step 24: trans-Tetradec-2-enoyl-[acp] <=> Tetradecanoyl-[acp]. Tetradecanoyl-[acp] + NADP+ <=> trans-Tetradec-2-enoyl-[acp] + NADPH + H+ (R04967, EC 2.3.1.86). Catalysed by fatty acid synthase subunit beta, fungi type: IL334_005273.
Step 25: Tetradecanoyl-[acp] + Malonyl-[acyl-carrier protein] => 3-Oxohexadecanoyl-[acp]. Tetradecanoyl-[acp] + Malonyl-[acyl-carrier protein] <=> 3-Oxohexadecanoyl-[acp] + CO2 + Acyl-carrier protein (R04968, EC 2.3.1.86). Catalysed by fatty acid synthase subunit alpha, fungi type: IL334_005274.
Step 26: 3-Oxohexadecanoyl-[acp] <=> (3R)-3-Hydroxypalmitoyl-[acyl-carrier protein]. (3R)-3-Hydroxypalmitoyl-[acyl-carrier protein] + NADP+ <=> 3-Oxohexadecanoyl-[acp] + NADPH + H+ (R04543, EC 2.3.1.86). Catalysed by fatty acid synthase subunit alpha, fungi type: IL334_005274.
Step 27: (3R)-3-Hydroxypalmitoyl-[acyl-carrier protein] <=> trans-Hexadec-2-enoyl-[acp]. (3R)-3-Hydroxypalmitoyl-[acyl-carrier protein] <=> trans-Hexadec-2-enoyl-[acp] + H2O (R04544, EC 2.3.1.86). Catalysed by fatty acid synthase subunit beta, fungi type: IL334_005273.
Step 28: trans-Hexadec-2-enoyl-[acp] <=> Hexadecanoyl-[acp]. Hexadecanoyl-[acp] + NADP+ <=> trans-Hexadec-2-enoyl-[acp] + NADPH + H+ (R04970, EC 2.3.1.86). Catalysed by fatty acid synthase subunit beta, fungi type: IL334_005273.

Fatty acid biosynthesis, initiation (module M00082, complete in this genome)
Step 1: Acetyl-CoA <=> Malonyl-CoA. ATP + Acetyl-CoA + HCO3- <=> ADP + Orthophosphate + Malonyl-CoA (R00742, EC 6.4.1.2). Catalysed by acetyl-CoA carboxylase / biotin carboxylase 1: IL334_006213 (87958343).
Step 2: Malonyl-CoA => Malonyl-[acyl-carrier protein]. Malonyl-CoA + Acyl-carrier protein <=> CoA + Malonyl-[acyl-carrier protein] (R01626, EC 2.3.1.86). Catalysed by fatty acid synthase subunit beta, fungi type: IL334_005273.
Step 3: From the substrate of step 1: Acetyl-CoA => Acetyl-[acyl-carrier protein]. Acetyl-CoA + Acyl-carrier protein <=> CoA + Acetyl-[acyl-carrier protein] (R01624, EC 2.3.1.86). Catalysed by fatty acid synthase subunit beta, fungi type: IL334_005273.
Step 4: Acetyl-[acyl-carrier protein] + Malonyl-[acyl-carrier protein] => Acetoacetyl-[acp]. Reaction R04355 (IL334_005274), as in step 1 of module M00083.

Further reactions
- Hexadecanoic acid => Palmitoyl-CoA. ATP + Hexadecanoic acid + CoA <=> AMP + Palmitoyl-CoA + Diphosphate (R01280, EC 6.2.1.3). Catalysed by long-chain-fatty-acid---CoA ligase: IL334_001004 (87953135), IL334_002946 (87955077), IL334_003588 (87955719).
- trans-2,3-Dehydroacyl-[acyl-carrier protein] <=> Acyl-[acyl-carrier protein]. Acyl-[acyl-carrier protein] + NADP+ <=> trans-2,3-Dehydroacyl-[acyl-carrier protein] + NADPH + H+ (R01404, EC 1.3.1.10, 1.3.1.104). Catalysed by fatty acid synthase subunit beta, fungi type: IL334_005273.
- Hexadecanoyl-[acp] => Palmitoyl-CoA. Hexadecanoyl-[acp] + CoA <=> Palmitoyl-CoA + Acyl-carrier protein (R10700, EC 2.3.1.86). Catalysed by fatty acid synthase subunit beta, fungi type: IL334_005273.
- Long-chain fatty acid => Long-chain acyl-CoA. ATP + Long-chain fatty acid + CoA <=> AMP + Diphosphate + Long-chain acyl-CoA (R00390, EC 6.2.1.3). Catalysed by long-chain-fatty-acid---CoA ligase: IL334_001004, IL334_002946, IL334_003588.
- Malonyl-CoA + Acetyl-CoA => Long-chain acyl-CoA. Acetyl-CoA + n Malonyl-CoA + 2n NADPH + 4n H+ <=> Long-chain acyl-CoA + n CoA + n CO2 + 2n NADP+ + n H2O (R05190, EC 2.3.1.86). Catalysed by fatty acid synthase subunit alpha, fungi type: IL334_005274; fatty acid synthase subunit beta, fungi type: IL334_005273.
- Malonate => Malonyl-CoA. ATP + Malonate + CoA <=> AMP + Diphosphate + Malonyl-CoA (R12300, EC 6.2.1.76, 6.2.1.-). Catalysed by malonyl-CoA/methylmalonyl-CoA synthetase: IL334_001060 (87953191).

Other genes on the map
- IL334_004940 (87957071): (RefSeq) acyl carrier protein [K03955]

Modules complete in this genome
- beta-Oxidation, acyl-CoA synthesis (M00086)
- Fatty acid biosynthesis, initiation (M00082)
- Fatty acid biosynthesis, elongation (M00083)
